D-Amino acid metabolism - Dictyostelium discoideum (cellular slime mold)
KEGG pathway ddi00470
Organism: Dictyostelium discoideum (cellular slime mold) (Eukaryotes > Protists > Amoebozoa > Dictyostelia)
Projected from a reference pathway through KEGG orthologs, so not all of it need apply to this organism.
Class: Metabolism > Metabolism of other amino acids

Reactions
* cis-4-Hydroxy-D-proline => 1-Pyrroline-4-hydroxy-2-carboxylate. cis-4-Hydroxy-D-proline + Oxygen <=> 1-Pyrroline-4-hydroxy-2-carboxylate + Hydrogen peroxide (R04221, EC 1.4.3.3). Catalysed by D-amino-acid oxidase: ddo-2 (DDB_G0273291), ddo-1 (DDB_G0273783).
* D-Ornithine => 5-Amino-2-oxopentanoic acid. D-Ornithine + H2O + Oxygen <=> 5-Amino-2-oxopentanoic acid + Ammonia + Hydrogen peroxide (R02457, EC 1.4.3.3). Catalysed by D-amino-acid oxidase: ddo-2, ddo-1.
* D-Arginine => 5-Guanidino-2-oxopentanoate. D-Arginine + H2O + Oxygen <=> 5-Guanidino-2-oxopentanoate + Ammonia + Hydrogen peroxide (R02923, EC 1.4.3.3). Catalysed by D-amino-acid oxidase: ddo-2, ddo-1.
* L-Serine <=> D-Serine (R00589, EC 5.1.1.18). Catalysed by serine racemase: srr (DDB_G0289463).
* D-Proline => 1-Pyrroline-2-carboxylate. D-Proline + Oxygen <=> 1-Pyrroline-2-carboxylate + Hydrogen peroxide (R02894, EC 1.4.3.3). Catalysed by D-amino-acid oxidase: ddo-2, ddo-1.
* LL-2,6-Diaminoheptanedioate <=> meso-2,6-Diaminoheptanedioate (R02735, EC 5.1.1.7). Catalysed by diaminopimelate epimerase: DDB_G0289455, dafE (DDB_G0267388), DDB_G0270030, DDB_G0270032.
